# Ascorbate and aldarate metabolism - Zymomonas mobilis subsp. mobilis CP4 = NRRL B-14023
KEGG pathway zmi00053
Organism: Zymomonas mobilis subsp. mobilis CP4 = NRRL B-14023 (Prokaryotes > Bacteria > Alphaproteobacteria > Zymomonas)
Derived from the reference map by orthology, which does not show that the pathway is active here.
Class: Metabolism > Carbohydrate metabolism

## UDP-GlcA/GalA biosynthesis, UDP-Glc => UDP-GlcA => UDP-GalA (module M00999, complete in this genome)
Step 1: UDP-glucose => UDP-glucuronate. UDP-glucose + H2O + 2 NAD+ <=> UDP-glucuronate + 2 NADH + 2 H+ (R00286, EC 1.1.1.22). Catalysed by UDPglucose 6-dehydrogenase: ZCP4_0489.
Step 2: UDP-glucuronate <=> UDP-D-galacturonate (R01385, EC 5.1.3.6). Catalysed by UDP-glucuronate 4-epimerase: ZCP4_0374.

## Further reactions
  L-Gulonate <=> L-Gulono-1,4-lactone. L-Gulono-1,4-lactone + H2O <=> L-Gulonate (R02933, EC 3.1.1.17). Catalysed by gluconolactonase: ZCP4_1511.

## Modules complete in this genome
  UDP-GlcA/GalA biosynthesis, UDP-Glc => UDP-GlcA => UDP-GalA (M00999)
